Prodigiosin biosynthesis - Streptomyces liangshanensis
KEGG pathway slia00333
Organism: Streptomyces liangshanensis (Prokaryotes > Bacteria > Actinomycetota > Streptomyces)
The steps and any description are KEGG's general ones. This genome's genes are matched to them by orthology.
Class: Metabolism > Biosynthesis of other secondary metabolites

## Reactions
* L-Prolyl-[pcp] => Pyrrole-2-carbonyl-[pcp]. L-Prolyl-[pcp] + 2 Electron-transferring flavoprotein <=> Pyrrole-2-carbonyl-[pcp] + 2 Reduced electron-transferring flavoprotein (R06747, EC 1.3.8.14). Catalysed by L-prolyl-PCP dehydrogenase: HA039_01155.
* Malonyl-CoA => Dodecanoyl-[acyl-carrier protein]. Malonyl-CoA + Acetyl-CoA <=> Dodecanoyl-[acyl-carrier protein] (R11671). Catalysed by 3-oxoacyl-[acyl-carrier protein] reductase: fabG (HA039_13995), fabG (HA039_20585), HA039_26515, HA039_26805, fabG (HA039_26880), fabG (HA039_29530), HA039_29760, HA039_01205; [acyl-carrier-protein] S-malonyltransferase: HA039_14540, HA039_24290.
